Nucleotide Metabolism in Gordonia neofelifaecis NRRL B 59395
Subsystem of EMBL GEMs Gordonia neofelifaecis NRRL B 59395, a genome-scale metabolic model of Gordonia neofelifaecis NRRL B 59395. It holds 3 reactions and 3 genes.
The model file names no subsystems; reactions are grouped by the subsystem or pathway that their identifiers have in BiGG, VMH, KEGG or MetaCyc, so a group may be only a fragment of its pathway.

reaction | equation | compartment | EC | gene rule | PMID
ADK2: Adenylate kinase (Inorganic triphosphate) | AMP + Inorganic triphosphate <-> ADP + Diphosphate | cytosol | 2.7.4.3 | WP_009679185.1 | -
CTPS1: CTP synthase  NH3 | ATP + Ammonium + UTP -> ADP + CTP + 2 H+ + Phosphate | cytosol | 6.3.4.2 | WP_040518760.1 | -
MCSNAH: 5-Methylcytosine aminohydrolase | H+ + H2O + 5-Methylcytosine <-> Ammonium + Thymine | cytosol | 3.5.4.1 | WP_040518930.1 | -

Genes: WP_009679185.1, WP_040518760.1, WP_040518930.1